1,4-dihydroxy-2-naphthoate biosynthesis in Tersicoccus phoenicis

Class: Quinol/quinone metabolism. Proteins placed by automatic annotation (unreviewed entries).

Sub-pathway: 1,4-dihydroxy-2-naphthoate from chorismate
Step 2 of 7: 2-succinyl-5-enolpyruvyl-6-hydroxy-3-cyclohexene-1-carboxylic-acid synthase (EC 2.2.1.9). Genes: menD (BKD30_00940, A0A1R1LP09)
  isochorismate + 2-oxoglutarate + H(+) = 5-enolpyruvoyl-6-hydroxy-2-succinyl-cyclohex-3-ene-1-carboxylate + CO2 [RHEA:25593]
Step 4 of 7: o-succinylbenzoate synthase (EC 4.2.1.113). Genes: menC (BKD30_00955, A0A1R1LP86)
  (1R,6R)-6-hydroxy-2-succinyl-cyclohexa-2,4-diene-1-carboxylate = 2-succinylbenzoate + H2O [RHEA:10196]
Step 6 of 7: 1,4-dihydroxy-2-naphthoyl-CoA synthase (EC 4.1.3.36). Genes: menB (BKD30_04395, A0A1R1LHJ7)
  2-succinylbenzoyl-CoA + H(+) = 1,4-dihydroxy-2-naphthoyl-CoA + H2O [RHEA:26562]
